UMP biosynthesis via salvage pathway in Pontiella sulfatireligans

Class: Pyrimidine metabolism. Proteins placed by automatic annotation (unreviewed entries).

Sub-pathway: UMP from uracil
Step 1 of 1: uracil phosphoribosyltransferase (EC 2.4.2.9). Genes: upp (SCARR_02186, A0A6C2UIT4)
  UMP + diphosphate = 5-phospho-alpha-D-ribose 1-diphosphate + uracil [RHEA:13017]
